Ubiquinone and other terpenoid-quinone biosynthesis in Vallitalea guaymasensis L81
Subsystem of AGORA2 Vallitalea guaymasensis L81, a genome-scale metabolic model of Vallitalea guaymasensis L81, version 2.01. It holds 19 reactions and 5 genes.

- chorismate -> 4-hydroxybenzoate + Pyruvate in the cytosol. Chorismate pyruvate lyase (EC 4.1.3.40), no gene assigned. MetaNetX MNXR1161.
- 4-hydroxybenzoate + all-trans-Octaprenyl diphosphate -> 3-Octaprenyl-4-hydroxybenzoate + Diphosphate in the cytosol. Hydroxybenzoate octaprenyltransferase (EC 2.5.1.39), no gene assigned. MetaNetX MNXR55621.
- 3-Octaprenyl-4-hydroxybenzoate + H+ -> 2-Octaprenylphenol + CO2 in the cytosol. Octaprenyl-hydroxybenzoate decarboxylase (EC 4.1.1.-), no gene assigned. MetaNetX MNXR3978.
- 2-Octaprenylphenol + 2 ATP + 3 H2O + NAD+ -> 2-Octaprenyl-6-hydroxyphenol + 2 ADP + 3 H+ + NADH + 2 phosphate in the cytosol. 2-Octaprenylphenol hydroxylase (anaerobic), no gene assigned. MetaNetX MNXR3981.
- 2-Octaprenyl-6-hydroxyphenol + S-Adenosyl-L-methionine -> 2-Octaprenyl-6-methoxyphenol + S-Adenosyl-L-homocysteine + H+ in the cytosol. 2-octaprenyl-6-hydroxyphenol methylase (EC 2.1.1.222, 2.1.1.64), no gene assigned. MetaNetX MNXR3953.
- 2-Octaprenyl-6-methoxyphenol + 2 ATP + 3 H2O + NAD+ -> 2-Octaprenyl-6-methoxy-1,4-benzoquinol + 2 ADP + 3 H+ + NADH + 2 phosphate in the cytosol. 2-octaprenyl-6-methoxyphenol hydroxylase (anaerobic) (EC 1.14.13.-), no gene assigned.
- 2-Octaprenyl-6-methoxy-1,4-benzoquinol + S-Adenosyl-L-methionine -> 2-Octaprenyl-3-methyl-6-methoxy- 1,4-benzoquinol + S-Adenosyl-L-homocysteine + H+ in the cytosol. 2-Octaprenyl-6-methoxy-benzoquinol methylase (EC 2.1.1.201), no gene assigned. MetaNetX MNXR69584.
- 2-Octaprenyl-3-methyl-6-methoxy- 1,4-benzoquinol + 2 ATP + 3 H2O + NAD+ -> 2-Octaprenyl-3-methyl-5-hydroxy-6-methoxy-1,4-benzoquinol + 2 ADP + 3 H+ + NADH + 2 phosphate in the cytosol. 2-Octaprenyl-3-methyl-6-methoxy-1,4-benzoquinol hydroxylase (anaerobic) (EC 1.14.13.-), no gene assigned. MetaNetX MNXR69587.
- 2-Octaprenyl-3-methyl-5-hydroxy-6-methoxy-1,4-benzoquinol + S-Adenosyl-L-methionine -> S-Adenosyl-L-homocysteine + H+ + Ubiquinol-8 in the cytosol. 3-Dimethylubiquinonol 3-methyltransferase (EC 2.1.1.64), no gene assigned. MetaNetX MNXR1632.
- S-Adenosyl-L-homocysteine + H+ + Menaquinone 7 -> 2-Demethylmenaquinone 7 + S-Adenosyl-L-methionine in the cytosol. S-adenosylmethione:2-demthylmenaquinone methyltransferase (menaquinone 7), reversed (EC 2.1.1.163), no gene assigned. MetaNetX MNXR81103.
- 2-Demethylmenaquinone 7 + CO2 + NADH + Diphosphate -> 1,4-Dihydroxy-2-naphthoate + all-trans-Heptaprenyl diphosphate + NAD+ in the cytosol. 1,4-dihydroxy-2-naphthoate polyprenyltransferase (EC 2.5.1.74), no gene assigned. MetaNetX MNXR79883.
- 1,4-Dihydroxy-2-naphthoate + H+ + all-trans-Octaprenyl diphosphate -> 2-Demethylmenaquinol 8 + CO2 + Diphosphate in the cytosol. 1,4-dihydroxy-2-naphthoate octaprenyltransferase (EC 2.5.1.74), no gene assigned. MetaNetX MNXR55224.
- 2-Demethylmenaquinol 8 + S-Adenosyl-L-methionine -> S-Adenosyl-L-homocysteine + H+ + Menaquinol 8 in the cytosol. S-adenosylmethione:2-demthylmenaquinole methyltransferase (menaquinone 8) (EC 2.1.1.163), no gene assigned. MetaNetX MNXR710.
- chorismate <-> Isochorismate in the cytosol. isochorismate synthase (EC 5.4.99.6), encoded by VguL81_RS16760 or VguL81_RS16760. MetaNetX MNXR3070.
- 2-Succinyl-5-enolpyruvyl-6-hydroxy-3-cyclohexene-1-carboxylate -> 2-Succinyl-6-hydroxy-2,4-cyclohexadiene-1-carboxylate + Pyruvate in the cytosol. 2-succinyl-6-hydroxy-2,4-cyclohexadiene-1-carboxylate synthase (EC 4.2.99.20), encoded by VguL81_RS16770. MetaNetX MNXR57288.
- 2-Succinyl-6-hydroxy-2,4-cyclohexadiene-1-carboxylate -> H2O + o-Succinylbenzoate in the cytosol. O-succinylbenzoate-CoA synthase (EC 4.2.1.-), encoded by VguL81_RS00875. MetaNetX MNXR4945.
- ATP + CoA + o-Succinylbenzoate -> AMP + Diphosphate + O-Succinylbenzoyl-CoA in the cytosol. o-succinylbenzoate-CoA ligase (EC 6.2.1.26), encoded by VguL81_RS00880. MetaNetX MNXR4944.
- H+ + O-Succinylbenzoyl-CoA -> 1,4-Dihydroxy-2-naphthoyl-CoA + H2O in the cytosol. 1,4-dihydroxy-2-naphthoyl-CoA synthase, encoded by VguL81_RS16780.
- O-Succinylbenzoyl-CoA -> CoA + 1,4-Dihydroxy-2-naphthoate in the cytosol. naphthoate synthase (EC 4.1.3.36), encoded by VguL81_RS16780. MetaNetX MNXR3857.

Genes: VguL81_RS16780, VguL81_RS16760, VguL81_RS16770, VguL81_RS00880, VguL81_RS00875